Pathway: Pentose phosphate pathway - Bacteroides pectinophilus
KEGG pathway bpen00030
Organism: Bacteroides pectinophilus (Prokaryotes > Bacteria > Clostridia > unclassified Eubacteriales)
The steps and any description are KEGG's general ones. This genome's genes are matched to them by orthology.
Class: Metabolism > Carbohydrate metabolism

The pentose phosphate pathway is a process of glucose turnover that produces NADPH as reducing equivalents and pentoses as essential parts of nucleotides. There are two different phases in the pathway. One is irreversible oxidative phase in which glucose-6P is converted to ribulose-5P by oxidative decarboxylation, and NADPH is generated. The other is reversible non-oxidative phase in which phosphorylated sugars are interconverted to generate xylulose-5P, ribulose-5P, and ribose-5P. Phosphoribosyl pyrophosphate (PRPP) formed from ribose-5P is an activated compound used in the biosynthesis of histidine and purine/pyrimidine nucleotides. This pathway map also shows the Entner-Doudoroff pathway where 6-P-gluconate is dehydrated and then cleaved into pyruvate and glyceraldehyde-3P.

## Pentose phosphate pathway, non-oxidative phase, fructose-6P => ribose-5P (module M00007, complete in this genome)
1. D-Fructose 6-phosphate + D-Glyceraldehyde 3-phosphate <=> D-Erythrose 4-phosphate + D-Xylulose 5-phosphate (R01067, EC 2.2.1.1). Catalysed by transketolase: tkt (NQ488_13670).
2. D-Erythrose 4-phosphate + D-Fructose 6-phosphate <=> Sedoheptulose 7-phosphate + D-Glyceraldehyde 3-phosphate. Sedoheptulose 7-phosphate + D-Glyceraldehyde 3-phosphate <=> D-Erythrose 4-phosphate + D-Fructose 6-phosphate (R08575, EC 2.2.1.2). Catalysed by transaldolase: fsa (NQ488_03430).
3. Sedoheptulose 7-phosphate + D-Glyceraldehyde 3-phosphate <=> D-Ribose 5-phosphate + D-Xylulose 5-phosphate (R01641, EC 2.2.1.1). Catalysed by transketolase: tkt.
4. D-Xylulose 5-phosphate <=> D-Ribulose 5-phosphate. D-Ribulose 5-phosphate <=> D-Xylulose 5-phosphate (R01529, EC 5.1.3.1). Catalysed by ribulose-phosphate 3-epimerase: rpe (NQ488_06690), NQ488_09020.
5. D-Ribulose 5-phosphate <=> D-Ribose 5-phosphate. D-Ribose 5-phosphate <=> D-Ribulose 5-phosphate (R01056, EC 5.3.1.6). Catalysed by ribose 5-phosphate isomerase B: rpiB (NQ488_13085).

## Pentose phosphate pathway (Pentose phosphate cycle) (module M00004, partly present)
1. beta-D-Glucose 6-phosphate => D-Glucono-1,5-lactone 6-phosphate. Reaction R02736 or R10907. No gene is listed for this step.
2. D-Glucono-1,5-lactone 6-phosphate => 6-Phospho-D-gluconate. D-Glucono-1,5-lactone 6-phosphate + H2O <=> 6-Phospho-D-gluconate (R02035, EC 3.1.1.31). Catalysed by 6-phosphogluconolactonase: NQ488_06700.
3. 6-Phospho-D-gluconate => D-Ribulose 5-phosphate. Reaction R01528 or R10221. No gene is listed for this step.
4. D-Ribulose 5-phosphate <=> D-Xylulose 5-phosphate. Reaction R01529 (rpe, NQ488_09020), as in step 4 of module M00007.
5. From the product of step 3: D-Ribulose 5-phosphate <=> D-Ribose 5-phosphate. Reaction R01056 (rpiB), as in step 5 of module M00007.
6. D-Ribose 5-phosphate + D-Xylulose 5-phosphate <=> Sedoheptulose 7-phosphate + D-Glyceraldehyde 3-phosphate. Reaction R01641 (tkt), as in step 3 of module M00007.
7. Sedoheptulose 7-phosphate + D-Glyceraldehyde 3-phosphate <=> D-Erythrose 4-phosphate + D-Fructose 6-phosphate. Reaction R08575 (fsa), as in step 2 of module M00007.
8. D-Erythrose 4-phosphate + D-Xylulose 5-phosphate <=> D-Fructose 6-phosphate + D-Glyceraldehyde 3-phosphate. Reaction R01067 (tkt), as in step 1 of module M00007.
9. D-Fructose 6-phosphate <=> alpha-D-Glucose 6-phosphate. alpha-D-Glucose 6-phosphate <=> D-Fructose 6-phosphate (R13199, EC 5.3.1.9). Catalysed by glucose-6-phosphate isomerase: NQ488_13220.
10. alpha-D-Glucose 6-phosphate <=> beta-D-Glucose 6-phosphate (R02739, EC 5.3.1.9). Catalysed by glucose-6-phosphate isomerase: NQ488_13220.

## Formaldehyde assimilation, ribulose monophosphate pathway (module M00345, partly present)
1. D-Ribulose 5-phosphate + Formaldehyde <=> D-arabino-Hex-3-ulose 6-phosphate. Reaction R05338. No gene is listed for this step.
2. D-arabino-Hex-3-ulose 6-phosphate <=> D-Fructose 6-phosphate. Reaction R05339. No gene is listed for this step.
3. D-Fructose 6-phosphate => D-Fructose 1,6-bisphosphate. ATP + D-Fructose 6-phosphate <=> ADP + D-Fructose 1,6-bisphosphate (R00756, EC 2.7.1.11). Catalysed by 6-phosphofructokinase 1: pfkA (NQ488_03290); ATP-dependent phosphofructokinase / diphosphate-dependent phosphofructokinase: NQ488_13665, NQ488_13710.
4. D-Fructose 1,6-bisphosphate <=> D-Glyceraldehyde 3-phosphate. D-Fructose 1,6-bisphosphate <=> Glycerone phosphate + D-Glyceraldehyde 3-phosphate (R01068, EC 4.1.2.13). Catalysed by fructose-bisphosphate aldolase, class II: fba (NQ488_13435).

## Further reactions
  2-Dehydro-3-deoxy-6-phospho-D-gluconate <=> D-Glyceraldehyde 3-phosphate + Pyruvate (R05605, EC 4.1.2.14). Catalysed by 2-dehydro-3-deoxyphosphogluconate aldolase / (4S)-4-hydroxy-2-oxoglutarate aldolase: NQ488_07890.
  D-Ribose 5-phosphate <=> 5-Phospho-alpha-D-ribose 1-diphosphate. ATP + D-Ribose 5-phosphate <=> AMP + 5-Phospho-alpha-D-ribose 1-diphosphate (R01049, EC 2.7.6.1). Catalysed by ribose-phosphate pyrophosphokinase: NQ488_00855.
  2-Dehydro-3-deoxy-D-gluconate => 2-Dehydro-3-deoxy-6-phospho-D-gluconate. ATP + 2-Dehydro-3-deoxy-D-gluconate <=> ADP + 2-Dehydro-3-deoxy-6-phospho-D-gluconate (R01541, EC 2.7.1.45). Catalysed by 2-dehydro-3-deoxygluconokinase: NQ488_02955, NQ488_06995, NQ488_13945.
  D-Fructose 6-phosphate <=> D-Fructose 1,6-bisphosphate. Diphosphate + D-Fructose 6-phosphate <=> Orthophosphate + D-Fructose 1,6-bisphosphate (R00764, EC 2.7.1.90). Catalysed by ATP-dependent phosphofructokinase / diphosphate-dependent phosphofructokinase: NQ488_13665, NQ488_13710.
  alpha-D-Glucose 6-phosphate <=> beta-D-Fructose 6-phosphate (R02740, EC 5.3.1.9). Catalysed by glucose-6-phosphate isomerase: NQ488_13220.
  alpha-D-Ribose 1-phosphate <=> D-Ribose 5-phosphate (R01057, EC 5.4.2.2, 5.4.2.7). Catalysed by phosphoglucomutase: NQ488_02915; phosphopentomutase: NQ488_11000.
  2-Deoxy-D-ribose 1-phosphate <=> 2-Deoxy-D-ribose 5-phosphate (R02749, EC 5.4.2.7). Catalysed by phosphopentomutase: NQ488_11000.

## Modules complete in this genome
  PRPP biosynthesis, ribose-5P => PRPP (M00005)
  Pentose phosphate pathway, non-oxidative phase, fructose-6P => ribose-5P (M00007)
  Galacturonate degradation, bacteria, galacturonate => pyruvate + glyceraldehyde-3P (M00631)
